Prephenate biosynthesis in Pseudodesulfovibrio hydrargyri

Class: Metabolic intermediate biosynthesis. Proteins placed by automatic annotation (unreviewed entries).

Sub-pathway: prephenate from chorismate
Step 1 of 1: chorismate mutase (EC 5.4.99.5); prephenate dehydratase (EC 4.2.1.51). Genes: pheA (BerOc1_02916, A0A1J5N5S7)
  chorismate = prephenate [RHEA:13897]
  prephenate + H(+) = 3-phenylpyruvate + CO2 + H2O [RHEA:21648]
